DNA replication - Hordeum vulgare subsp. vulgare (domesticated barley)
KEGG pathway hvg03030
Organism: Hordeum vulgare subsp. vulgare (domesticated barley) (Eukaryotes > Plants > Monocots > Grass family)
Derived from the reference map by orthology, which does not show that the pathway is active here.
Class: Genetic Information Processing > Replication and repair

A complex network of interacting proteins and enzymes is required for DNA replication. Generally, DNA replication follows a multistep enzymatic pathway. At the DNA replication fork, a DNA helicase (DnaB or MCM complex) precedes the DNA synthetic machinery and unwinds the duplex parental DNA in cooperation with the SSB or RPA. On the leading strand, replication occurs continuously in a 5 to 3 direction, whereas on the lagging strand, DNA replication occurs discontinuously by synthesis and joining of short Okazaki fragments. In prokaryotes, the leading strand replication apparatus consists of a DNA polymerase (pol III core), a sliding clamp (beta), and a clamp loader (gamma delta complex). The DNA primase (DnaG) is needed to form RNA primers. Normally, during replication of the lagging-strand DNA template, an RNA primer is removed either by an RNase H or by the 5 to 3 exonuclease activity of DNA pol I, and the DNA ligase joins the Okazaki fragments. In eukaryotes, three DNA polymerases (alpha, delta, and epsilon) have been identified. DNA primase forms a permanent complex with DNA polymerase alpha. PCNA and RFC function as a clamp and a clamp loader. FEN 1 and RNase H1 remove the RNA from the Okazaki fragments and DNA ligase I joins the DNA.

Genes:
- 123402556: DNA replication licensing factor MCM5 [K02209; EC 5.6.2.3]
- 123452333: DNA replication licensing factor MCM7 [K02210; EC 5.6.2.3]
- 123443682: DNA replication licensing factor MCM4 [K02212; EC 5.6.2.3]
- 123444793: DNA polymerase alpha subunit A [K02320; EC 2.7.7.7]
- 123409959: DNA polymerase alpha subunit B [K02321]
- 123429570: DNA polymerase epsilon subunit 1 [K02324; EC 2.7.7.7]
- 123442976: DNA polymerase epsilon subunit 2 [K02325; EC 2.7.7.7]
- 123446844: DNA polymerase epsilon subunit 3 [K02326; EC 2.7.7.7]
- 123447930: DNA polymerase delta subunit 1 [K02327; EC 2.7.7.7]
- 123449800: DNA polymerase delta subunit 2 [K02328]
- 123428218: DNA polymerase I [K02335; EC 2.7.7.7]
- 123442642: DNA replication licensing factor MCM2 [K02540; EC 5.6.2.3]
- 123444757: DNA replication licensing factor MCM3 [K02541; EC 5.6.2.3]
- 123427729: DNA replication licensing factor MCM6 [K02542; EC 5.6.2.3]
- 123440754: DNA primase small subunit-like [K02684; EC 2.7.7.102]
- 123426536: DNA primase large subunit [K02685]
- 123443961: single-strand DNA-binding protein [K03111]
- 123443095: DNA polymerase delta subunit 3 [K03504]
- 123401853: replication protein A 70 kDa DNA-binding subunit A-like [K07466]
- 123424396: replication protein A 70 kDa DNA-binding subunit C-like [K07466]
- 123443121: replication protein A 70 kDa DNA-binding subunit C-like [K07466]
- 123449318: replication protein A 70 kDa DNA-binding subunit B-like [K07466]
- 123427867: DNA replication ATP-dependent helicase/nuclease Dna2 [K10742; EC 5.6.2.3, 3.1.-.-]
- 123395951: ribonuclease H2 subunit A [K10743; EC 3.1.26.4]
- 123426999: ribonuclease H2 subunit B [K10744]
- 123401112: ribonuclease H2 subunit C [K10745]
- 123432585: DNA ligase 1 [K10747; EC 6.5.1.1, 6.5.1.6, 6.5.1.7]
- 123412767: replication factor C subunit 1 [K10754]
- 123395624: replication factor C subunit 2 [K10755]
